Succinyl-CoA degradation in Alectoria fallacina

Class: Ketone metabolism. Proteins placed by automatic annotation (unreviewed entries).

Sub-pathway: acetoacetyl-CoA from succinyl-CoA
Step 1 of 1: 3-oxoacid CoA-transferase (EC 2.8.3.5). Genes: ALECFALPRED_006309 (A0A8H3IVB2)
  a 3-oxo acid + succinyl-CoA = a 3-oxoacyl-CoA + succinate [RHEA:24564]
